Pathway: C5-Branched dibasic acid metabolism - Lichenicola cladoniae
KEGG pathway lck00660
Organism: Lichenicola cladoniae (Prokaryotes > Bacteria > Alphaproteobacteria > Lichenicola)
The steps and any description are KEGG's general ones. This genome's genes are matched to them by orthology.
Class: Metabolism > Carbohydrate metabolism

## Isoleucine biosynthesis, pyruvate => 2-oxobutanoate (module M00535, partly present)
(1) Pyruvate => (R)-2-Methylmalate. Reaction R07399. No gene is listed for this step.
(2) (R)-2-Methylmalate <=> 2-Methylmaleate. (R)-2-Methylmalate <=> 2-Methylmaleate + H2O (R03896, EC 4.2.1.35). Catalysed by 3-isopropylmalate/(R)-2-methylmalate dehydratase large subunit: leuC (HN018_11500); 3-isopropylmalate/(R)-2-methylmalate dehydratase small subunit: leuD (HN018_11495).
(3) 2-Methylmaleate <=> D-erythro-3-Methylmalate. 2-Methylmaleate + H2O <=> D-erythro-3-Methylmalate (R03898, EC 4.2.1.35). Catalysed by 3-isopropylmalate/(R)-2-methylmalate dehydratase large subunit: leuC; 3-isopropylmalate/(R)-2-methylmalate dehydratase small subunit: leuD.
(4) D-erythro-3-Methylmalate <=> 2-Oxobutanoate. 2-Oxobutanoate + CO2 + NADH + H+ <=> D-erythro-3-Methylmalate + NAD+ (R00994, EC 1.1.1.85). Catalysed by 3-isopropylmalate dehydrogenase: leuB (HN018_11490), HN018_23205.

## Further reactions
* Pyruvate => (S)-2-Acetolactate. (S)-2-Acetolactate + CO2 <=> 2 Pyruvate (R00226, EC 2.2.1.6). Catalysed by acetolactate synthase I/II/III large subunit: HN018_18490; acetolactate synthase I/III small subunit: ilvN (HN018_18485).
* Itaconate <=> Itaconyl-CoA. ATP + Itaconate + CoA <=> ADP + Orthophosphate + Itaconyl-CoA (R02404, EC 6.2.1.5). Catalysed by succinyl-CoA synthetase alpha subunit: sucD (HN018_16460); succinyl-CoA synthetase beta subunit: sucC (HN018_16455).
